# Carbapenem biosynthesis - Nostoc sp. CENA543
KEGG pathway noe00332
Organism: Nostoc sp. CENA543 (Prokaryotes > Bacteria > Cyanobacteriota > Nostoc)
Projected from a reference pathway through KEGG orthologs, so not all of it need apply to this organism.
Class: Metabolism > Biosynthesis of other secondary metabolites

[Reactions]
- L-Glutamate => L-Glutamyl 5-phosphate. ATP + L-Glutamate <=> ADP + L-Glutamyl 5-phosphate (R00239, EC 2.7.2.11). Catalysed by glutamate 5-kinase: proB (CLI64_25405).
- L-Glutamyl 5-phosphate => L-Glutamate 5-semialdehyde. L-Glutamate 5-semialdehyde + Orthophosphate + NADP+ <=> L-Glutamyl 5-phosphate + NADPH + H+ (R03313, EC 1.2.1.41). Catalysed by glutamate-5-semialdehyde dehydrogenase: CLI64_08275, CLI64_20400.
